MapMan bin: Cell cycle organisation > organelle division > plastid division > peptidoglycan system > UDP-N-acetylmuramic acid pentapeptide formation > D-alanine:D-alanine ligase (DDL)
Species: Lonicera japonica
Database: MapMan bin assignment (PLAZA 5.0)
Identifier: 13.6.1.8.2.5
Parent bin: Cell cycle organisation > organelle division > plastid division > peptidoglycan system > UDP-N-acetylmuramic acid pentapeptide formation

Genes assigned to this bin (1):
- Lj2A64G51
